MapMan bin: Protein biosynthesis > mRNA quality control > NMD Nonsense-Mediated Decay > effector protein (UPF1)
Species: Lolium perenne
Database: MapMan bin assignment (PLAZA 5.0)
Identifier: 17.3.2.3
Parent bin: Protein biosynthesis > mRNA quality control > NMD Nonsense-Mediated Decay

Genes assigned to this bin (1):
- V3.Lp_chr2_0G8380
